Thiamine diphosphate biosynthesis in Spiroplasma litorale

Class: Cofactor biosynthesis. Proteins placed by automatic annotation (unreviewed entries).

Member: tRNA uracil 4-sulfurtransferase (EC 2.8.1.4). Genes: thiI (SLITO_v1c01560, A0A0K1W155)
  [ThiI sulfur-carrier protein]-S-sulfanyl-L-cysteine + a uridine in tRNA + 2 reduced [2Fe-2S]-[ferredoxin] + ATP + H(+) = [ThiI sulfur-carrier protein]-L-cysteine + a 4-thiouridine in tRNA + 2 oxidized [2Fe-2S]-[ferredoxin] + AMP + diphosphate [RHEA:24176]
  [ThiS sulfur-carrier protein]-C-terminal Gly-Gly-AMP + S-sulfanyl-L-cysteinyl-[cysteine desulfurase] + AH2 = [ThiS sulfur-carrier protein]-C-terminal-Gly-aminoethanethioate + L-cysteinyl-[cysteine desulfurase] + A + AMP + 2 H(+) [RHEA:43340]
